Coenzyme F0 biosynthesis in Nitrosopumilus cobalaminigenes

Class: Cofactor biosynthesis. Proteins placed by automatic annotation (unreviewed entries).

Member: 5-amino-6-(D-ribitylamino)uracil--L-tyrosine 4-hydroxyphenyl transferase (EC 2.5.1.147). Genes: cofH (C5F47_06150, A0A7D5R0J6)
  5-amino-6-(D-ribitylamino)uracil + L-tyrosine + S-adenosyl-L-methionine = 5-amino-5-(4-hydroxybenzyl)-6-(D-ribitylimino)-5,6-dihydrouracil + 2-iminoacetate + 5'-deoxyadenosine + L-methionine + H(+) [RHEA:55200]
Member: 7,8-didemethyl-8-hydroxy-5-deazariboflavin synthase (EC 4.3.1.32). Genes: C5F47_06145 (A0A7D5R1E2)
  5-amino-5-(4-hydroxybenzyl)-6-(D-ribitylimino)-5,6-dihydrouracil + S-adenosyl-L-methionine = 7,8-didemethyl-8-hydroxy-5-deazariboflavin + 5'-deoxyadenosine + L-methionine + NH4(+) + H(+) [RHEA:55204]
